Selenocysteinyl-tRNA(Sec) biosynthesis in Acidovorax carolinensis

Class: Aminoacyl-tRNA biosynthesis. Proteins placed by automatic annotation (unreviewed entries).

Sub-pathway: L-seryl-tRNA(Sec) from L-serine and tRNA(Sec)
Step 1 of 1: serine--tRNA ligase (EC 6.1.1.11). Genes: serS (CBP36_14925, A0A240UEN3)
  tRNA(Ser) + L-serine + ATP = L-seryl-tRNA(Ser) + AMP + diphosphate + H(+) [RHEA:12292]
  tRNA(Sec) + L-serine + ATP = L-seryl-tRNA(Sec) + AMP + diphosphate + H(+) [RHEA:42580]
Step 1 of 1: serine--tRNA ligase (EC 6.1.1.11). Genes: serS (CBP34_15025, A0A240U4G1)
  tRNA(Sec) + L-serine + ATP = L-seryl-tRNA(Sec) + AMP + diphosphate + H(+) [RHEA:42580]
  tRNA(Ser) + L-serine + ATP = L-seryl-tRNA(Ser) + AMP + diphosphate + H(+) [RHEA:12292]
